AMP biosynthesis via salvage pathway in Zingiber officinale

Class: Purine metabolism. Proteins placed by automatic annotation (unreviewed entries).

Sub-pathway: AMP from adenine
Step 1 of 1: adenine phosphoribosyltransferase (EC 2.4.2.7). Genes: ZIOFF_064277 (A0A8J5EVW1), ZIOFF_063927 (A0A8J5F256), ZIOFF_057131 (A0A8J5F700), ZIOFF_052878 (A0A8J5FD97), ZIOFF_002536 (A0A8J5HX19), ZIOFF_066855 (A0A8J5KE95), ZIOFF_044193 (A0A8J5KX23), ZIOFF_006993 (A0A8J5M5H0)
  AMP + diphosphate = 5-phospho-alpha-D-ribose 1-diphosphate + adenine [RHEA:16609]

Not placed at a step:
Other members. Genes: ZIOFF_066316 (A0A8J5EYI3), ZIOFF_063348 (A0A8J5F1H5), ZIOFF_064002 (A0A8J5F286)
